A KEGG organism pathway
Organism: Hymenobacter psoromatis (Prokaryotes > Bacteria > Bacteroidota > Hymenobacter)
Derived from the reference map by orthology, which does not show that the pathway is active here.

## Reactions
  Acetyl phosphate <=> Acetate. ATP + Acetate <=> ADP + Acetyl phosphate (R00315, EC 2.7.2.1). Catalysed by acetate kinase: A0257_21740, A0257_23050.
  2-Oxoglutarate + Taurine => L-Glutamate + Sulfoacetaldehyde. Taurine + 2-Oxoglutarate <=> Sulfoacetaldehyde + L-Glutamate (R01684, EC 2.6.1.55). Catalysed by taurine---2-oxoglutarate transaminase: A0257_08830.
  Taurine => 5-L-Glutamyl-taurine. (5-L-Glutamyl)-peptide + Taurine <=> Peptide + 5-L-Glutamyl-taurine (R01687, EC 2.3.2.2). Catalysed by gamma-glutamyltranspeptidase / glutathione hydrolase: A0257_18350.
  L-Alanine <=> Pyruvate. L-Alanine + NAD+ + H2O <=> Pyruvate + Ammonia + NADH + H+ (R00396, EC 1.4.1.1). Catalysed by alanine dehydrogenase: A0257_19700, A0257_02380.

The pathway described above: Taurine and hypotaurine metabolism - Hymenobacter psoromatis
KEGG pathway hyp00430
Class: Metabolism > Metabolism of other amino acids
